Organism: Ascidiaceihabitans donghaensis. Proteins placed by automatic annotation (unreviewed entries).

Sub-pathway: L-histidine from 5-phospho-alpha-D-ribose 1-diphosphate
Step 1 of 9: ATP phosphoribosyltransferase (EC 2.4.2.17). Genes: hisG (ASD8599_03055, A0A2R8BGX1)
  1-(5-phospho-beta-D-ribosyl)-ATP + diphosphate = 5-phospho-alpha-D-ribose 1-diphosphate + ATP [RHEA:18473]
Step 2 of 9: phosphoribosyl-ATP diphosphatase (EC 3.6.1.31). Genes: hisE (ASD8599_01450, A0A2R8BCB5)
  1-(5-phospho-beta-D-ribosyl)-ATP + H2O = 1-(5-phospho-beta-D-ribosyl)-5'-AMP + diphosphate + H(+) [RHEA:22828]
Step 3 of 9: phosphoribosyl-AMP cyclohydrolase (EC 3.5.4.19); phosphoribosyl-ATP diphosphatase (EC 3.6.1.31). Genes: hisI (ASD8599_02050, A0A2R8BE11)
  1-(5-phospho-beta-D-ribosyl)-5'-AMP + H2O = 1-(5-phospho-beta-D-ribosyl)-5-[(5-phospho-beta-D-ribosylamino)methylideneamino]imidazole-4-carboxamide [RHEA:20049]
  1-(5-phospho-beta-D-ribosyl)-ATP + H2O = 1-(5-phospho-beta-D-ribosyl)-5'-AMP + diphosphate + H(+) [RHEA:22828]
Step 4 of 9: 1-(5-phosphoribosyl)-5-[(5-phosphoribosylamino)methylideneamino]imidazole-4-carboxamide isomerase (EC 5.3.1.16). Genes: hisA (ASD8599_01453, A0A2R8BCF0)
  1-(5-phospho-beta-D-ribosyl)-5-[(5-phospho-beta-D-ribosylamino)methylideneamino]imidazole-4-carboxamide = 5-[(5-phospho-1-deoxy-D-ribulos-1-ylimino)methylamino]-1-(5-phospho-beta-D-ribosyl)imidazole-4-carboxamide [RHEA:15469]
Step 5 of 9: imidazole glycerol-phosphate synthase (EC 4.3.2.10). Genes: hisF (ASD8599_01451, A0A2R8BCE9)
  5-[(5-phospho-1-deoxy-D-ribulos-1-ylimino)methylamino]-1-(5-phospho-beta-D-ribosyl)imidazole-4-carboxamide + L-glutamine = D-erythro-1-(imidazol-4-yl)glycerol 3-phosphate + 5-amino-1-(5-phospho-beta-D-ribosyl)imidazole-4-carboxamide + L-glutamate + H(+) [RHEA:24793]
Step 5 of 9: imidazole glycerol-phosphate synthase (EC 4.3.2.10); glutaminase (EC 3.5.1.2). Genes: hisH (ASD8599_01455, A0A2R8BCB3)
  5-[(5-phospho-1-deoxy-D-ribulos-1-ylimino)methylamino]-1-(5-phospho-beta-D-ribosyl)imidazole-4-carboxamide + L-glutamine = D-erythro-1-(imidazol-4-yl)glycerol 3-phosphate + 5-amino-1-(5-phospho-beta-D-ribosyl)imidazole-4-carboxamide + L-glutamate + H(+) [RHEA:24793]
  L-glutamine + H2O = L-glutamate + NH4(+) [RHEA:15889]
Step 6 of 9: imidazoleglycerol-phosphate dehydratase (EC 4.2.1.19). Genes: hisB (ASD8599_01456, A0A2R8BCE5)
  D-erythro-1-(imidazol-4-yl)glycerol 3-phosphate = 3-(imidazol-4-yl)-2-oxopropyl phosphate + H2O [RHEA:11040]
Step 7 of 9: histidinol-phosphate transaminase (EC 2.6.1.9). Genes: hisC_2 (ASD8599_00834, A0A2R8BAJ0)
  L-histidinol phosphate + 2-oxoglutarate = 3-(imidazol-4-yl)-2-oxopropyl phosphate + L-glutamate [RHEA:23744]
Step 8 of 9: histidinol-phosphatase (EC 3.1.3.15). Genes: hisN (ASD8599_02878, A0A2R8BGD2)
  L-histidinol phosphate + H2O = L-histidinol + phosphate [RHEA:14465]
Step 9 of 9: histidinol dehydrogenase (EC 1.1.1.23). Genes: hisD (ASD8599_00537, A0A2R8BA83)
  L-histidinol + 2 NAD(+) + H2O = L-histidine + 2 NADH + 3 H(+) [RHEA:20641]

Pathway: L-histidine biosynthesis (amino-acid biosynthesis) in Ascidiaceihabitans donghaensis.
